Organism: Mycobacterium simiae. Proteins placed by automatic annotation (unreviewed entries).

Sub-pathway: AMP from ADP
Step 1 of 1: adenylate kinase (EC 2.7.4.3). Genes: adk (B5M45_11125, A0A1X0Y6W6), adk (F0Q45_20130, A0A5B1BJH3)
  AMP + ATP = 2 ADP [RHEA:12973]

Sub-pathway: AMP from adenine
Step 1 of 1: adenine phosphoribosyltransferase (EC 2.4.2.7). Genes: apt (B5M45_21470, A0A1X0XZ31), apt (F0Q45_23580, A0A5B1BGK9)
  AMP + diphosphate = 5-phospho-alpha-D-ribose 1-diphosphate + adenine [RHEA:16609]

Pathway: AMP biosynthesis via salvage pathway (purine metabolism) in Mycobacterium simiae.
